Organism: Ramlibacter humi. Proteins placed by automatic annotation (unreviewed entries).

Member: molybdopterin synthase (EC 2.8.1.12). Genes: EZ216_05450 (A0A4Z0CB90)
  2 [molybdopterin-synthase sulfur-carrier protein]-C-terminal-Gly-aminoethanethioate + cyclic pyranopterin phosphate + H2O = molybdopterin + 2 [molybdopterin-synthase sulfur-carrier protein]-C-terminal Gly-Gly + 2 H(+) [RHEA:26333]
Member: molybdopterin adenylyltransferase (EC 2.7.7.75). Genes: EZ216_06895 (A0A4Z0CB84)
  molybdopterin + ATP + H(+) = adenylyl-molybdopterin + diphosphate [RHEA:31331]
Member: molybdopterin molybdotransferase (EC 2.10.1.1). Genes: EZ216_05460 (A0A4Z0CAJ1), EZ216_02670 (A0A4Z0CCV4)
  adenylyl-molybdopterin + molybdate = Mo-molybdopterin + AMP + H(+) [RHEA:35047]
Member: GTP 3',8-cyclase (EC 4.1.99.22). Genes: moaA (EZ216_02680, A0A4Z0C8S6)
  GTP + AH2 + S-adenosyl-L-methionine = (8S)-3',8-cyclo-7,8-dihydroguanosine 5'-triphosphate + 5'-deoxyadenosine + L-methionine + A + H(+) [RHEA:49576]
Member: cyclic pyranopterin monophosphate synthase (EC 4.6.1.17). Genes: moaC (EZ216_12445, A0A4Z0BTA6)
  (8S)-3',8-cyclo-7,8-dihydroguanosine 5'-triphosphate = cyclic pyranopterin phosphate + diphosphate [RHEA:49580]

Pathway: molybdopterin biosynthesis (cofactor biosynthesis) in Ramlibacter humi.
